Target: C22orf42
Organism: Homo sapiens
Evidence: text mining, prediction, high-throughput screens or automatic expansion of pathway diagrams; not curated as such by hand
Identifier: Q6IC83
Protein name: Uncharacterized protein C22orf42

Text-mined or predicted regulation:
- Transcription factors without a cited paper, each regulates transcription of C22orf42: EGR1, FOXA1 [PAZAR, DoRothEA confidence D]